Pathway: Phagosome - Atta cephalotes (leaf cutting ant)
KEGG pathway acep04145
Organism: Atta cephalotes (leaf cutting ant) (Eukaryotes > Animals > Insects > Hymenoptera)
Genes are placed on KEGG's reference pathway by orthology. The organism may not use every step.
Class: Cellular Processes > Transport and catabolism

## Interactions and regulation (reference wiring, genes placed by orthology)
  The complex of Dhc64C/sw/Dlic + Rab7 binds the complex of 105625795 [TUBA] group (105625795 [TUBA], 105617961 [TUBA], 105624893 [TUBA], 105619592 [TUBA], 105620599 [TUBA]) + 105625969 [TUBB] group (105625969 [TUBB], 105625971 [TUBB], 105625972 [TUBB], 105624273 [TUBB]).
  105625795 [TUBA] group binds 105625969 [TUBB] group.

## Genes
  Syx7 (105626755): syntaxin-7 [K08488]
  Arp1 (105625474): actin-5C [K05692]
  Syx18 (105621789): syntaxin-18 [K08492]
  Sec22 (105624700): vesicle-trafficking protein SEC22b [K08517]
  Pi3K59F (105624623): phosphatidylinositol 3-kinase catalytic subunit type 3 [K00914; EC 2.7.1.137]
  Hrs (105620786): hepatocyte growth factor-regulated tyrosine kinase substrate [K12182]
  105620523: V-type proton ATPase catalytic subunit A [K02145; EC 7.1.2.2]
  Vha55 (105624815): V-type proton ATPase subunit B [K02147]
  Vha44 (105624411): LOW QUALITY PROTEIN: V-type proton ATPase subunit C [K02148]
  Vha36-1 (105626388): V-type proton ATPase subunit D [K02149]
  Vha26 (105626877): V-type proton ATPase subunit E [K02150]
  Vha14-1 (105625634): V-type proton ATPase subunit F 1 [K02151]
  Vha13 (105625890): V-type proton ATPase subunit G [K02152]
  105624844: V-type proton ATPase subunit e 2-like [K02153]
  Vha100-2 (105627642): probable V-type proton ATPase 116 kDa subunit a [K02154]
  Vha100-1 (105625673): V-type proton ATPase 116 kDa subunit a isoform 1-like [K02154]
  VhaAC39-1 (105625052): V-type proton ATPase subunit d [K02146]
  VhaSFD (105627677): V-type proton ATPase subunit H [K02144]
  Vha16 (105617274): V-type proton ATPase 16 kDa proteolipid subunit [K02155]
  105623465: V-type proton ATPase 21 kDa proteolipid subunit-like [K03661]
  105626312: uncharacterized protein LOC105626312 [K03662]
  Rab7 (105623256): ras-related protein Rab-7a [K07897; EC 3.6.5.2]
  Dhc64C (105623435): dynein heavy chain, cytoplasmic isoform X1 [K10413]
  sw (105617178): cytoplasmic dynein 1 intermediate chain-like [K10415]
  Dlic (105620988): cytoplasmic dynein 1 light intermediate chain 2 [K10416]
  105625795: tubulin alpha chain-like [K07374]
  105617961: tubulin alpha-1 chain-like [K07374]
  105624893: tubulin alpha chain-like [K07374]
  105619592: tubulin alpha-1 chain-like [K07374]
  105620599: tubulin alpha-1 chain [K07374]
  105625969: tubulin beta-1 chain [K07375]
  105625971: tubulin beta chain-like [K07375]
  105625972: tubulin beta chain-like [K07375]
  105624273: tubulin beta chain [K07375]
  Lamp1 (105617742): lysosome-associated membrane glycoprotein 1-like [K06528]
  fab1 (105621988): 1-phosphatidylinositol 3-phosphate 5-kinase [K00921; EC 2.7.1.150]
  105621256: cation-dependent mannose-6-phosphate receptor-like [K10089]
  105625167: nitric oxide synthase, salivary gland-like [K13240; EC 1.14.13.39]
  CtsL1 (105622747): cathepsin L1 [K01365; EC 3.4.22.15]
  Sec61alpha (105621039): protein transport protein Sec61 subunit alpha isoform 2 [K10956]
  Sec61beta (105618439): protein transport protein Sec61 subunit beta [K09481]
  105626390: protein transport protein Sec61 subunit gamma [K07342]
  Calr (105621220): calreticulin [K08057]
  105617256: calnexin [K08054]
  mys (105621775): integrin beta-PS [K05719]
  105618883: integrin beta-PS-like [K05719]
  Tsp (105618023): cartilage oligomeric matrix protein [K04659]
  105620044: scavenger receptor class B member 1-like [K13885]
  dsb (105621018): scavenger receptor class B member 1 [K13885]
  105626020: protein croquemort-like [K13885]
  105622227: scavenger receptor class B member 1 [K13885]
  105618305: sensory neuron membrane protein 1-like [K13885]
  105623262: protein croquemort [K13885]
  emp (105623582): scavenger receptor class B member 1 [K13885]
  105623583: scavenger receptor class B member 1-like [K13885]
  Rac1 (105623714): ras-related protein Rac1 [K04392]
  Mtl (105627809): ras-related C3 botulinum toxin substrate 1 [K04392]
  105621201: ras-like GTP-binding protein RhoL [K04392]
